Organism: Pisum sativum
Source: MapMan bin assignment (PLAZA 5.0)

Genes assigned to this bin (4):
Psat1g042240, Psat1g154560, Psat4g026880, Psat5g298480

MapMan bin: Cytoskeleton organisation > microtubular network > Kinesin microtubule-based motor protein activities > motor protein (Kinesin-13)
Identifier: 20.1.3.11
Parent bin: Cytoskeleton organisation > microtubular network > Kinesin microtubule-based motor protein activities
